Fatty acids biosynthesis in Miltoncostaea marina SCSIO 60955

Genome GCF_018141525.1 (Actinomycetota); 15 of 15 orthologous groups present.

- AccA, Acetyl-CoA carboxylase alpha subunit (COG0825; EC 6.4.1.2): ITJ85_RS00095 (WP_217914320.1, 301 aa)
  hydrogencarbonate + acetyl-CoA + ATP = malonyl-CoA + ADP + phosphate + H(+)
- AccB, Biotin carboxyl carrier protein (COG0511): ITJ85_RS08735 (WP_217912718.1, 71 aa)
- AccC, Biotin carboxylase (COG0439; EC 6.3.4.14): ITJ85_RS01885 (WP_217914664.1, 408 aa)
  N(6)-biotinyl-L-lysyl-[protein] + hydrogencarbonate + ATP = N(6)-carboxybiotinyl-L-lysyl-[protein] + ADP + phosphate + H(+)
- AccD, Acetyl-CoA carboxylase beta subunit (COG0777; EC 6.4.1.2): ITJ85_RS00090 (WP_217914319.1, 330 aa)
  hydrogencarbonate + acetyl-CoA + ATP = malonyl-CoA + ADP + phosphate + H(+)
- FabD, Malonyl CoA-acyl carrier protein transacylase (COG0331; EC 2.3.1.39): ITJ85_RS00070 (WP_217914315.1, 301 aa), ITJ85_RS16075 (WP_281412260.1, 305 aa)
  holo-[ACP] + malonyl-CoA = malonyl-[ACP] + CoA
- FabH, 3-oxoacyl-[acyl-carrier-protein] synthase III (COG0332; EC 2.3.1.41;EC 2.3.1.180): ITJ85_RS00065 (WP_217914314.1, 345 aa)
  a fatty acyl-[ACP] + malonyl-[ACP] + H(+) = a 3-oxoacyl-[ACP] + holo-[ACP] + CO2; malonyl-[ACP] + acetyl-CoA + H(+) = 3-oxobutanoyl-[ACP] + CO2 + CoA
- FabG, 3-oxoacyl-[acyl-carrier-protein] reductase (COG1028; EC 1.1.1.100): ITJ85_RS00075 (WP_217914316.1, 244 aa), ITJ85_RS00940 (WP_217914482.1, 257 aa), ITJ85_RS01115 (WP_217914517.1, 233 aa), ITJ85_RS03930 (WP_281412222.1, 320 aa), ITJ85_RS04670 (WP_217915195.1, 304 aa), ITJ85_RS07995 (WP_217915830.1, 287 aa), ITJ85_RS11075 (WP_217913165.1, 250 aa), ITJ85_RS12530 (WP_217913443.1, 246 aa), ITJ85_RS12550 (WP_217913447.1, 265 aa), ITJ85_RS14365 (WP_217913787.1, 249 aa), ITJ85_RS14925 (WP_217913896.1, 283 aa), ITJ85_RS14950 (WP_217913901.1, 290 aa), ITJ85_RS15560 (WP_217914018.1, 251 aa), ITJ85_RS15795 (WP_217914065.1, 253 aa), ITJ85_RS16080 (WP_217914120.1, 243 aa), ITJ85_RS16430 (WP_217914186.1, 252 aa)
  a (3R)-hydroxyacyl-[ACP] + NADP(+) = a 3-oxoacyl-[ACP] + NADPH + H(+)
- FabA, 3-hydroxymyristoyl/3-hydroxydecanoyl-[acyl carrier protein] dehydratase (COG0764; EC 4.2.1.59): ITJ85_RS00060 (WP_217914313.1, 148 aa)
  a (3R)-hydroxyacyl-[ACP] = a (2E)-enoyl-[ACP] + H2O
- FabI, Enoyl-[acyl-carrier-protein] reductase (COG0623; EC 1.3.1.9): ITJ85_RS01605 (WP_217914613.1, 260 aa)
  a 2,3-saturated acyl-[ACP] + NAD(+) = a (2E)-enoyl-[ACP] + NADH + H(+)
- FabB, 3-oxoacyl-[acyl-carrier-protein] synthase (COG0304; EC 2.3.1.41): ITJ85_RS00080 (WP_217914317.1, 418 aa), ITJ85_RS05920 (WP_217915432.1, 405 aa), ITJ85_RS16085 (WP_217914121.1, 417 aa), ITJ85_RS16090 (WP_217914122.1, 425 aa)
  a fatty acyl-[ACP] + malonyl-[ACP] + H(+) = a 3-oxoacyl-[ACP] + holo-[ACP] + CO2
- PaaJ, Acetyl-CoA acetyltransferase (COG0183; EC 2.3.1.9): ITJ85_RS07135 (WP_217915663.1, 395 aa), ITJ85_RS13465 (WP_246496265.1, 380 aa)
  2 acetyl-CoA = acetoacetyl-CoA + CoA
- FadB, 3-hydroxyacyl-CoA dehydrogenase (COG1250; EC 1.1.1.35): ITJ85_RS05310 (WP_217915315.1, 299 aa), ITJ85_RS13455 (WP_217913619.1, 349 aa)
  a (3S)-3-hydroxyacyl-CoA + NAD(+) = a 3-oxoacyl-CoA + NADH + H(+)
- CaiD, Enoyl-CoA hydratase/carnithine racemase (COG1024; EC 4.2.1.17;EC 4.2.1.149): ITJ85_RS06345 (WP_217915515.1, 264 aa), ITJ85_RS13460 (WP_217913620.1, 257 aa), ITJ85_RS16135 (WP_217914131.1, 268 aa)
  (1) a 4-saturated-(3S)-3-hydroxyacyl-CoA = a (3E)-enoyl-CoA + H2O. (2) a (3S)-3-hydroxyacyl-CoA = a (2E)-enoyl-CoA + H2O; (R)-carnitinyl-CoA = crotonobetainyl-CoA + H2O
- CaiA, Acyl-CoA dehydrogenase (COG1960; EC 1.3.99.-): ITJ85_RS02180 (WP_217914720.1, 387 aa), ITJ85_RS06525 (WP_217915550.1, 391 aa), ITJ85_RS13295 (WP_217913587.1, 386 aa), ITJ85_RS14360 (WP_217913786.1, 382 aa)
- AcpP, Acyl carrier protein (COG0236): ITJ85_RS10150 (WP_217912985.1, 74 aa), ITJ85_RS16395 (WP_217914181.1, 87 aa)
